# Protein translocation > peroxisome > importomer translocation system > receptor polyubiquitination system > component Pex2

Organism: Dioscorea dumetorum
Source: MapMan bin assignment (PLAZA 5.0)

Genes assigned to this bin (2):
- DDU244G0009
- DDU314G0139

Identifier: 23.4.1.4.1
Parent bin: Protein translocation > peroxisome > importomer translocation system > receptor polyubiquitination system
